Organism: Lupinus albus
Source: MapMan bin assignment (PLAZA 5.0)

Genes assigned to this bin (1):
- Lalb_Chr19g0138111

MapMan bin: RNA processing > organelle machinery > RNA modification > tRNA modification > MnmA pathway > tRNA thiouridylase
Identifier: 16.11.3.1.1.1
Parent bin: RNA processing > organelle machinery > RNA modification > tRNA modification > MnmA pathway
